EMBL GEMs Rhodoferax ferrireducens T118 DSM 15236: Glycine and Serine Metabolism
Organism: Rhodoferax ferrireducens T118 DSM 15236
9 reactions and 14 genes.
The model file names no subsystems; reactions are grouped by the subsystem or pathway that their identifiers have in BiGG, VMH, KEGG or MetaCyc, so a group may be only a fragment of its pathway.

- Nicotinamide adenine dinucleotide phosphate + D-Serine <=> 2-Aminomalonate semialdehyde + H+ + Nicotinamide adenine dinucleotide phosphate - reduced in the cytosol. D-serine dehydrogenase, encoded by WP_011465584.1 or WP_041790010.1.
- Nicotinamide adenine dinucleotide phosphate + L-Serine <=> 2-Aminomalonate semialdehyde + H+ + Nicotinamide adenine dinucleotide phosphate - reduced in the cytosol. L-serine dehydrogenase (EC 1.1.1.276), encoded by WP_011465584.1 or WP_041790010.1.
- ATP + (R)-Glycerate => D-Glycerate 2-phosphate + ADP + H+ in the cytosol. Glycerate kinase (EC 2.7.1.31), encoded by WP_011464615.1.
- 3-Phospho-D-glycerate + Nicotinamide adenine dinucleotide => 3-Phosphohydroxypyruvate + H+ + Nicotinamide adenine dinucleotide - reduced in the cytosol. Phosphoglycerate dehydrogenase (EC 1.1.1.95), encoded by WP_011463550.1 or WP_011464161.1 or WP_011465273.1.
- 3-Phosphohydroxypyruvate + L-Glutamate => 2-Oxoglutarate + O-Phospho-L-serine in the cytosol. Phosphoserine transaminase (EC 2.6.1.52), encoded by WP_011463870.1.
- H2O + O-Phospho-L-serine => Phosphate + L-Serine in the cytosol. Phosphoserine phosphatase (L-serine) (EC 3.1.3.3), encoded by WP_011463631.1 or WP_011464795.1.
- L-Serine + 5,6,7,8-Tetrahydrofolate <=> Glycine + H2O + 5,10-Methylenetetrahydrofolate in the cytosol. Glycine hydroxymethyltransferase, reversible (EC 2.1.2.1), encoded by WP_011464942.1.
- Acetyl-CoA + Glycine <=> L-2-Amino-3-oxobutanoate + Coenzyme A in the cytosol. Glycine C-acetyltransferase (EC 2.3.1.37), no gene assigned.
- L-Serine => Ammonium + Pyruvate in the cytosol. L-serine deaminase (EC 4.3.1.19), encoded by WP_011462671.1 or WP_011463056.1 or WP_011463394.1 or WP_011464760.1.

Genes: WP_011465584.1, WP_041790010.1, WP_011464942.1, WP_011464615.1, WP_011463550.1, WP_011464161.1, WP_011465273.1, WP_011463870.1, WP_011463631.1, WP_011464795.1, WP_011462671.1, WP_011463056.1, WP_011463394.1, WP_011464760.1